# Amino acid metabolism > biosynthesis > glutamate family > glutamate-derived amino acids > proline > main pathway

Organism: Lotus japonicus
Source: MapMan bin assignment (PLAZA 5.0)

Amino acid metabolism > biosynthesis > glutamate family > glutamate-derived amino acids > proline > main pathway > pyrroline-5-carboxylate synthetase (5):
LjContig00141g0015744, Lj6g0024002, Lj3g0010966, Lj1g0025704, LjContig00141g0024717

Amino acid metabolism > biosynthesis > glutamate family > glutamate-derived amino acids > proline > main pathway > pyrroline-5-carboxylate reductase (1):
Lj1g0026826

Identifier: 4.1.1.1.4.1
Parent bin: Amino acid metabolism > biosynthesis > glutamate family > glutamate-derived amino acids > proline
Child terms with annotated genes: Amino acid metabolism > biosynthesis > glutamate family > glutamate-derived amino acids > proline > main pathway > pyrroline-5-carboxylate synthetase (5); Amino acid metabolism > biosynthesis > glutamate family > glutamate-derived amino acids > proline > main pathway > pyrroline-5-carboxylate reductase (1)
